DTTP biosynthesis in Rothia mucilaginosa DY-18

Class: Pyrimidine metabolism. Proteins placed by automatic annotation (unreviewed entries).

Member: thymidylate synthase (EC 2.1.1.45). Genes: thyA (RMDY18_04120, D2NRG8)
  dUMP + (6R)-5,10-methylene-5,6,7,8-tetrahydrofolate = 7,8-dihydrofolate + dTMP [RHEA:12104]
